One subsystem of Gut microbiome atlas model msp_0987, a genome-scale metabolic model of unclassified Bacteroidales (metagenomic species pangenome msp_0987): 16 reactions.
The model file names no subsystems; reactions are grouped by the subsystem or pathway that their identifiers have in BiGG, VMH, KEGG or MetaCyc, so a group may be only a fragment of its pathway.

1. UDPglucose 4-epimerase, EC 5.1.3.2
   UDP-glucose <=> UDP-galactose  (cytosol)

2. UDP-D-galactopyranose furanomutase, EC 5.4.99.9
   UDP-galactose <=> UDP-D-galacto-1,4-furanose  (cytosol)

3. Galactosylglycerol galactohydrolase, EC 3.2.1.22
   H2O + Galactosylglycerol => Glycerol + Galactose  (cytosol)

4. ATP:D-galactose 1-phosphotransferase, EC 2.7.1.6
   ATP + Galactose => ADP + D-Galactose 1-phosphate  (cytosol)

5. 1-alpha-D-Galactosyl-myo-inositol galactohydrolase, EC 3.2.1.22
   H2O + Galactinol => Galactose + L-Inositol  (cytosol)

6. Epimelibiose galactohydrolase, EC 3.2.1.22
   H2O + Epimelibiose => Galactose + D-Mannose  (cytosol)

7. Melibiitol galactohydrolase, EC 3.2.1.22
   H2O + Melibiitol => Galactose + Sorbitol  (cytosol)

8. ATP:D-tagatose-6-phosphate 1-phosphotransferase, EC 2.7.1.11, 2.7.1.144, 2.7.1.145, 2.7.1.56
   ATP + D-Tagatose 6-phosphate => ADP + D-Tagatose 1,6-biphosphate  (cytosol)

9. ITP:D-Tagatose 6-phosphate 1-phosphotransferase, EC 2.7.1.11
   ITP + D-Tagatose 6-phosphate <=> IDP + D-Tagatose 1,6-biphosphate  (cytosol)

10. CTP:D-Tagatose 6-phosphate 1-phosphotransferase, EC 2.7.1.11
   CTP + D-Tagatose 6-phosphate => CDP + D-Tagatose 1,6-biphosphate  (cytosol)

11. UTP:D-Tagatose 6-phosphate 1-phosphotransferase, EC 2.7.1.11
   UTP + D-Tagatose 6-phosphate => UDP + D-Tagatose 1,6-biphosphate  (cytosol)

12. a-galactosidase (stachyose), EC 3.2.1.22
   H2O + Stachyose => Galactose + Melitose  (cytosol)

13. Raffinose galactohydrolase, EC 3.2.1.22
   H2O + Melitose => Sucrose + Galactose  (cytosol)

14. alpha-D-Glucoside glucohydrolase, EC 3.2.1.20, 3.2.1.26, 3.2.1.48
   H2O + Sucrose => D-Glucose + D-Fructose  (cytosol)

15. rxn03838, EC 3.2.1.22
   H2O + Manninotriose => Galactose + Melibiose  (cytosol)

16. alpha-D-Glucoside glucohydrolase, EC 3.2.1.20, 3.2.1.22
   H2O + Melibiose => D-Glucose + Galactose  (cytosol)

Subsystem: Galactose metabolism